One subsystem of AGORA2 Lactobacillus gasseri MV 22, a genome-scale metabolic model of Lactobacillus gasseri MV 22, version 2.01: 4 reactions and 8 genes.
Reactions are grouped by the subsystem they have in other AGORA2 strains.

- Adenosine + H2O + H+ → Inosine + Ammonium in the cytoplasm. Adenosine Deaminase (EC 3.5.4.4), encoded by Lactobacillus_gasseri_MV_22__.RAST.CDS.429 or Lactobacillus_gasseri_MV_22__.RAST.CDS.430.
- Adenosine + H2O → Adenine + D-ribose in the cytoplasm. adenosine hydrolase (EC 3.2.2.8), encoded by Lactobacillus_gasseri_MV_22__.RAST.CDS.1008 or Lactobacillus_gasseri_MV_22__.RAST.CDS.1208.
- H2O + IMP → Inosine + phosphate in the cytoplasm. 5-Nucleotidase (IMP) (EC 3.1.3.5, 3.1.3.99), encoded by Lactobacillus_gasseri_MV_22__.RAST.CDS.792.
- 5-Phospho-alpha-D-ribose 1-diphosphate + Xanthine → Diphosphate + Xanthosine 5-phosphate in the cytoplasm. xanthine phosphoribosyltransferase (EC 2.4.2.22, 2.4.2.8), encoded by Lactobacillus_gasseri_MV_22__.RAST.CDS.1198 or Lactobacillus_gasseri_MV_22__.RAST.CDS.1299 or Lactobacillus_gasseri_MV_22__.RAST.CDS.1571.

Subsystem: Purine catabolism